L-lysine biosynthesis via AAA pathway in Aureobasidium pullulans EXF-150

Class: Amino-acid biosynthesis. Proteins placed by automatic annotation (unreviewed entries).

Sub-pathway: L-alpha-aminoadipate from 2-oxoglutarate
Step 1 of 5: homocitrate synthase (EC 2.3.3.14). Genes: M438DRAFT_319415 (A0A074XJ82)
  acetyl-CoA + 2-oxoglutarate + H2O = (2R)-homocitrate + CoA + H(+) [RHEA:12929]
Step 3 of 5: homoaconitate hydratase (EC 4.2.1.36). Genes: M438DRAFT_301338 (A0A074XJX9)
  (2R,3S)-homoisocitrate = cis-homoaconitate + H2O [RHEA:15485]

Sub-pathway: L-lysine from L-alpha-aminoadipate (fungal route)
Step 1 of 3: L-aminoadipate-semialdehyde dehydrogenase (EC 1.2.1.31); L-2-aminoadipate reductase (EC 1.2.1.95). Genes: M438DRAFT_337009 (A0A074XAT3)
  (S)-2-amino-6-oxohexanoate + NAD(+) + H2O = L-2-aminoadipate + NADH + 2 H(+) [RHEA:12308]
  (S)-2-amino-6-oxohexanoate + AMP + diphosphate + NADP(+) = L-2-aminoadipate + NADPH + ATP + H(+) [RHEA:46936]
  (S)-2-amino-6-oxohexanoate + NADP(+) + H2O = L-2-aminoadipate + NADPH + 2 H(+) [RHEA:12304]
Step 3 of 3: saccharopine dehydrogenase (NAD(+), L-lysine-forming) (EC 1.5.1.7). Genes: M438DRAFT_353266 (A0A074YK32)
  L-saccharopine + NAD(+) + H2O = L-lysine + 2-oxoglutarate + NADH + H(+) [RHEA:12440]
